Organism: Synechococcus elongatus PCC 7942
Source: SynelCyc 26.5
This pathway was predicted computationally in this organism.

Reactions in order:
1. 5-phospho-α-D-ribose 1-diphosphate + uracil => diphosphate + UMP (EC 2.4.2.9)
   enzyme: uracil phosphoribosyltransferase, encoded by upp (SYNPCC7942_1715)
   enzyme: Uracil phosphoribosyltransferase, encoded by pyrR (SYNPCC7942_1319)
2. ATP + UMP => ADP + UDP (EC 2.7.4.22, 2.7.4.14)
   enzyme: Bifunctional pantoate ligase/cytidylate kinase, encoded by panC/cmk (SYNPCC7942_1151); located in cytosol
   enzyme: Uridylate kinase, encoded by pyrH (SYNPCC7942_0506); located in cytosol
3. UDP + ATP => UTP + ADP (EC 2.7.4.6)
   enzyme: Nucleoside-diphosphate kinase, encoded by ndk (SYNPCC7942_2497); located in cytosol
4. ATP + UTP + L-glutamine + H2O => 2 H+ + ADP + phosphate + CTP + L-glutamate (EC 6.3.4.2)
   enzyme: CTP synthase, encoded by pyrG (SYNPCC7942_1954)

Genes (6): upp, pyrR, panC/cmk, pyrH, ndk, pyrG

Pathway name: superpathway of pyrimidine nucleobases salvage

Identifier: PWY-7208
Pathway class: Pyrimidine Nucleotide Salvage
Sub-pathways: pyrimidine nucleobases salvage I; UTP and CTP de novo biosynthesis
Linked pathways: uracil -> transport
Evidence: computational
